Pathway: D-Amino acid metabolism - Arthrobacter sunyaminii
KEGG pathway asun00470
Organism: Arthrobacter sunyaminii (Prokaryotes > Bacteria > Actinomycetota > Arthrobacter)
The steps and any description are KEGG's general ones. This genome's genes are matched to them by orthology.
Class: Metabolism > Metabolism of other amino acids

## Reactions
- D-Arginine => 5-Guanidino-2-oxopentanoate. D-Arginine + Acceptor + H2O <=> 5-Guanidino-2-oxopentanoate + Ammonia + Reduced acceptor (R11018, EC 1.4.99.6). Catalysed by D-arginine dehydrogenase: KG104_05590.
- D-Arginine => D-Ornithine. D-Arginine + H2O <=> D-Ornithine + Urea (R02458, EC 3.5.3.10). Catalysed by guanidinobutyrase / D-arginase: speB (KG104_02745).
- L-Alanine <=> D-Alanine (R00401, EC 5.1.1.1). Catalysed by alanine racemase: alr (KG104_14170).
- D-Alanine => D-Alanyl-D-alanine. ATP + 2 D-Alanine <=> ADP + Orthophosphate + D-Alanyl-D-alanine (R01150, EC 6.3.2.4). Catalysed by D-alanine-D-alanine ligase: KG104_12260.
- D-Glutamine => D-Glutamate. D-Glutamine + H2O <=> D-Glutamate + Ammonia (R01579, EC 3.5.1.2). Catalysed by glutaminase: glsA (KG104_04250), glsA (KG104_10020); phosphoribosylformylglycinamidine synthase subunit PurQ / glutaminase: purQ (KG104_01050).
- D-Glutamate => UDP-N-acetylmuramoyl-L-alanyl-D-glutamate. ATP + UDP-N-acetylmuramoyl-L-alanine + D-Glutamate <=> ADP + Orthophosphate + UDP-N-acetylmuramoyl-L-alanyl-D-glutamate (R02783, EC 6.3.2.9). Catalysed by UDP-N-acetylmuramoylalanine--D-glutamate ligase: KG104_06830.
- L-Glutamate <=> D-Glutamate (R00260, EC 5.1.1.3). Catalysed by glutamate racemase: murI (KG104_12675).
- LL-2,6-Diaminoheptanedioate <=> meso-2,6-Diaminoheptanedioate (R02735, EC 5.1.1.7). Catalysed by diaminopimelate epimerase: dapF (KG104_06250).
- meso-2,6-Diaminoheptanedioate => L-Lysine. meso-2,6-Diaminoheptanedioate <=> L-Lysine + CO2 (R00451, EC 4.1.1.20). Catalysed by diaminopimelate decarboxylase: lysA (KG104_12880).
